One subsystem of EMBL GEMs Spirosoma radiotolerans DG5A, a genome-scale metabolic model of Spirosoma radiotolerans DG5A: 8 reactions and 18 genes.
The model file names no subsystems; reactions are grouped by the subsystem or pathway that their identifiers have in BiGG, VMH, KEGG or MetaCyc, so a group may be only a fragment of its pathway.

1. Glucose dehydrogenase (ubiquinone-8 as acceptor)
   Ubiquinone-8 [cytosol] + D-Glucose [extracellular space] + H2O [extracellular space] → Ubiquinol-8 [cytosol] + D-Gluconate [extracellular space] + H+ [extracellular space]
   Genes: WP_052731330.1

2. Glucose dehydrogenase (ubiquinone-8 as acceptor) (periplasm)
   Ubiquinone-8 [cytosol] + D-Glucose [periplasm] + H2O [periplasm] → Ubiquinol-8 [cytosol] + D-Gluconate [periplasm] + H+ [periplasm]
   Genes: WP_046375794.1 or WP_046573608.1 or WP_046578149.1 or WP_052731330.1

3. NADH dehydrogenase (ubiquinone-8 )
   H+ + NADH + Ubiquinone-8 → NAD+ + Ubiquinol-8  (cytosol)
   Genes: WP_046578997.1

4. NADPH Quinone Reductase (Ubiquinone-8)
   H+ + NADPH + Ubiquinone-8 → NADP+ + Ubiquinol-8  (cytosol)
   Genes: WP_046573426.1

5. Nitrite Reductase (NADH), EC 1.7.1.4
   5 H+ + 3 NADH + Nitrite → 2 H2O + 3 NAD+ + Ammonium  (cytosol)
   Genes: WP_046578621.1 and WP_046578623.1

6. Pyruvate oxidase
   H2O + Pyruvate + Ubiquinone-8 → Acetate + CO2 + Ubiquinol-8  (cytosol)
   Genes: WP_046574291.1

7. QRr
   H+ + NADPH + Ubiquinone → NADP+ + Ubiquinol  (cytosol)
   Genes: WP_046579002.1

8. Thioredoxin reductase (NADPH), EC 1.8.1.9
   H+ + NADPH + Oxidized thioredoxin → NADP+ + Reduced thioredoxin  (cytosol)
   Genes: WP_046574268.1 or WP_046575477.1 or WP_046576360.1 or WP_046576364.1 or WP_046576618.1 or WP_046576992.1 or WP_046577546.1 or (WP_046376147.1 and WP_046574268.1) or (WP_046574268.1 and WP_046576364.1) or (WP_046574268.1 and WP_046576618.1)

Subsystem: Oxidative Phosphorylation